Glycerophospholipid metabolism in Bacillus tuaregi Marseille P2489
Subsystem of EMBL GEMs Bacillus tuaregi Marseille P2489, a genome-scale metabolic model of Bacillus tuaregi Marseille P2489. It holds 69 reactions and 13 genes.
The model file names no subsystems; reactions are grouped by the subsystem or pathway that their identifiers have in BiGG, VMH, KEGG or MetaCyc, so a group may be only a fragment of its pathway.

reaction | equation | compartment | EC | gene rule | PMID
2AGPGAT161: 2-acyl-glycerophospho-glycerol acyltransferase (n-C16:1) | 2-Acyl-sn-glycero-3-phosphoglycerol (n-C16:1) + ATP + Hexadecenoate (n-C16:1) => AMP + Phosphatidylglycerol (dihexadec-9-enoyl, n-C16:1) + Diphosphate | cytosol | - | - | -
ACPPAT141: Acyl-(acyl carrier protein):phosphate acyltransferase (C14:1) | H+ + Phosphate + Cis-tetradec-7-enoyl-[acyl-carrier protein] (n-C14:1) => Acyl carrier protein + Tetradecanoyl-phosphate (n-C14:1) | cytosol | - | - | -
APH141: Acylphosphatase (C14:1) | H2O + Tetradecanoyl-phosphate (n-C14:1) => 2 H+ + Phosphate + Tetradecenoate (n-C14:1) | cytosol | - | WP_071396151.1 | -
2AGPEAT141: 2-acyl-glycerophospho-ethanolamine acyltransferase (n-C14:1) | 2-Acyl-sn-glycero-3-phosphoethanolamine (n-C14:1) + ATP + Tetradecenoate (n-C14:1) => AMP + Phosphatidylethanolamine (ditetradec-7-enoyl, n-C14:1) + Diphosphate | cytosol | - | - | -
DAGK120: Diacylglycerol kinase (n-C12:0) | 1,2-Diacyl-sn-glycerol (didodecanoyl, n-C12:0) + ATP => ADP + H+ + 1,2-didodecanoyl-sn-glycerol 3-phosphate | cytosol | - | WP_071396330.1 | -
DASYN120: CDP-diacylglycerol synthetase (n-C12:0) | CTP + H+ + 1,2-didodecanoyl-sn-glycerol 3-phosphate => CDP-1,2-didodecanoylglycerol + Diphosphate | cytosol | 2.7.7.41 | WP_071396015.1 | -
PSSA120: Phosphatidylserine syntase (n-C12:0) | CDP-1,2-didodecanoylglycerol + L-Serine => CMP + H+ + Phosphatidylserine (didodecanoyl, n-C12:0) | cytosol | 2.7.8.8 | WP_071395845.1 | -
PSD120: Phosphatidylserine decarboxylase (n-C12:0) | H+ + Phosphatidylserine (didodecanoyl, n-C12:0) => CO2 + Phosphatidylethanolamine (didodecanoyl, n-C12:0) | cytosol | 4.1.1.65 | - | -
DAGK140: Diacylglycerol kinase (n-C14:0) | 1,2-Diacyl-sn-glycerol (ditetradecanoyl, n-C14:0) + ATP => ADP + H+ + 1,2-ditetradecanoyl-sn-glycerol 3-phosphate | cytosol | - | WP_071396330.1 | -
DASYN140: CDP-diacylglycerol synthetase (n-C14:0) | CTP + H+ + 1,2-ditetradecanoyl-sn-glycerol 3-phosphate => CDP-1,2-ditetradecanoylglycerol + Diphosphate | cytosol | 2.7.7.41 | WP_071396015.1 | -
PSSA140: Phosphatidylserine syntase (n-C14:0) | CDP-1,2-ditetradecanoylglycerol + L-Serine => CMP + H+ + Phosphatidylserine (ditetradecanoyl, n-C14:0) | cytosol | - | WP_071395845.1 | -
PSD140: Phosphatidylserine decarboxylase (n-C14:0) | H+ + Phosphatidylserine (ditetradecanoyl, n-C14:0) => CO2 + Phosphatidylethanolamine (ditetradecanoyl, n-C14:0) | cytosol | - | - | -
DAGK141: Diacylglycerol kinase (n-C14:1) | 1,2-Diacyl-sn-glycerol (ditetradec-7-enoyl, n-C14:1) + ATP => ADP + H+ + 1,2-ditetradec-7-enoyl-sn-glycerol 3-phosphate | cytosol | - | WP_071396330.1 | -
DAGK160: Diacylglycerol kinase (n-C16:0) | 1,2-Diacyl-sn-glycerol (dihexadecanoyl, n-C16:0) + ATP => ADP + H+ + 1,2-dihexadecanoyl-sn-glycerol 3-phosphate | cytosol | 2.7.1.107 | WP_071396330.1 | -
DASYN160: CDP-diacylglycerol synthetase (n-C16:0) | CTP + H+ + 1,2-dihexadecanoyl-sn-glycerol 3-phosphate => CDP-1,2-dihexadecanoylglycerol + Diphosphate | cytosol | 2.7.7.41 | WP_071396015.1 | -
CDPPT160 | CDP-1,2-dihexadecanoylglycerol + Myo-Inositol => CMP + H+ + Phosphatidyl 1D myo inositol | cytosol | - | WP_071396533.1 | -
PSSA160: Phosphatidylserine syntase (n-C16:0) | CDP-1,2-dihexadecanoylglycerol + L-Serine => CMP + H+ + Phosphatidylserine (dihexadecanoyl, n-C16:0) | cytosol | 2.7.8.8 | WP_071395845.1 | -
PSD160: Phosphatidylserine decarboxylase (n-C16:0) | H+ + Phosphatidylserine (dihexadecanoyl, n-C16:0) => CO2 + Phosphatidylethanolamine (dihexadecanoyl, n-C16:0) | cytosol | 4.1.1.65 | - | -
DAGK161: Diacylglycerol kinase (n-C16:1) | 1,2-Diacyl-sn-glycerol (dihexadec-9-enoyl, n-C16:1) + ATP => ADP + H+ + 1,2-dihexadec-9-enoyl-sn-glycerol 3-phosphate | cytosol | - | WP_071396330.1 | -
DASYN161: CDP-diacylglycerol synthetase (n-C16:1) | CTP + H+ + 1,2-dihexadec-9-enoyl-sn-glycerol 3-phosphate => CDP-1,2-dihexadec-9-enoylglycerol + Diphosphate | cytosol | 2.7.7.41 | WP_071396015.1 | -
PGSA161: Phosphatidylglycerol synthase (n-C16:1) | CDP-1,2-dihexadec-9-enoylglycerol + Glycerol 3-phosphate => CMP + H+ + Phosphatidylglycerophosphate (dihexadec-9-enoyl, n-C16:1) | cytosol | 2.7.8.5 | - | -
DAGK180: Diacylglycerol kinase (n-C18:0) | 1,2-Diacyl-sn-glycerol (dioctadecanoyl, n-C18:0) + ATP => ADP + H+ + 1,2-dioctadecanoyl-sn-glycerol 3-phosphate | cytosol | - | WP_071396330.1 | -
DASYN180: CDP-diacylglycerol synthetase (n-C18:0) | CTP + H+ + 1,2-dioctadecanoyl-sn-glycerol 3-phosphate => CDP-1,2-dioctadecanoylglycerol + Diphosphate | cytosol | 2.7.7.41 | WP_071396015.1 | -
PSSA180: Phosphatidylserine syntase (n-C18:0) | CDP-1,2-dioctadecanoylglycerol + L-Serine => CMP + H+ + Phosphatidylserine (dioctadecanoyl, n-C18:0) | cytosol | 2.7.8.8 | WP_071395845.1 | -
PSD180: Phosphatidylserine decarboxylase (n-C18:0) | H+ + Phosphatidylserine (dioctadecanoyl, n-C18:0) => CO2 + Phosphatidylethanolamine (dioctadecanoyl, n-C18:0) | cytosol | 4.1.1.65 | - | -
DAGK181: Diacylglycerol kinase (n-C18:1) | 1,2-Diacyl-sn-glycerol (dioctadec-11-enoyl, n-C18:1) + ATP => ADP + H+ + 1,2-dioctadec-11-enoyl-sn-glycerol 3-phosphate | cytosol | - | WP_071396330.1 | -
DASYN181: CDP-diacylglycerol synthetase (n-C18:1) | CTP + H+ + 1,2-dioctadec-11-enoyl-sn-glycerol 3-phosphate => CDP-1,2-dioctadec-11-enoylglycerol + Diphosphate | cytosol | 2.7.7.41 | WP_071396015.1 | -
PSSA181: Phosphatidylserine syntase (n-C18:1) | CDP-1,2-dioctadec-11-enoylglycerol + L-Serine => CMP + H+ + Phosphatidylserine (dioctadec-11-enoyl, n-C18:1) | cytosol | 2.7.8.8 | WP_071395845.1 | -
PSD181: Phosphatidylserine decarboxylase (n-C18:1) | H+ + Phosphatidylserine (dioctadec-11-enoyl, n-C18:1) => CO2 + Phosphatidylethanolamine (dioctadec-11-enoyl, n-C18:1) | cytosol | 4.1.1.65 | - | -
GPDDA4: Glycerophosphodiester phosphodiesterase (Glycerophosphoglycerol) | Glycerophosphoglycerol + H2O => Glycerol + Glycerol 3-phosphate + H+ | cytosol | 3.1.4.46 | WP_071395706.1 | -
G3PAT120: Glycerol-3-phosphate acyltransferase (C12:0) | Dodecanoyl-ACP (n-C12:0ACP) + Glycerol 3-phosphate => 1-dodecanoyl-sn-glycerol 3-phosphate + Acyl carrier protein | cytosol | 2.3.1.15 | WP_071395371.1 | -
AGPAT120: 1-tetradecanoyl-sn-glycerol 3-phosphate O-acyltransferase (n-C12:0) | 1-dodecanoyl-sn-glycerol 3-phosphate + Dodecanoyl-ACP (n-C12:0ACP) => Acyl carrier protein + 1,2-didodecanoyl-sn-glycerol 3-phosphate | cytosol | 2.3.1.51 | - | -
G3PAT140: Glycerol-3-phosphate acyltransferase (C14:0) | Glycerol 3-phosphate + Myristoyl-ACP (n-C14:0ACP) => 1-tetradecanoyl-sn-glycerol 3-phosphate + Acyl carrier protein | cytosol | 2.3.1.15 | WP_071395371.1 | -
AGPAT140: 1-tetradecanoyl-sn-glycerol 3-phosphate O-acyltransferase (n-C14:0) | 1-tetradecanoyl-sn-glycerol 3-phosphate + Myristoyl-ACP (n-C14:0ACP) => Acyl carrier protein + 1,2-ditetradecanoyl-sn-glycerol 3-phosphate | cytosol | 2.3.1.51 | - | -
G3PAT160: Glycerol-3-phosphate acyltransferase (C16:0) | Glycerol 3-phosphate + Palmitoyl-ACP (n-C16:0ACP) => 1-hexadecanoyl-sn-glycerol 3-phosphate + Acyl carrier protein | cytosol | 2.3.1.15 | WP_071395043.1 or WP_071395371.1 | -
AGPAT160: 1-hexadecanoyl-sn-glycerol 3-phosphate O-acyltransferase (n-C16:0) | 1-hexadecanoyl-sn-glycerol 3-phosphate + Palmitoyl-ACP (n-C16:0ACP) => Acyl carrier protein + 1,2-dihexadecanoyl-sn-glycerol 3-phosphate | cytosol | 2.3.1.51 | WP_071395608.1 | -
G3PAT161: Glycerol-3-phosphate acyltransferase (C16:1) | Glycerol 3-phosphate + Cis-hexadec-9-enoyl-[acyl-carrier protein] (n-C16:1) => 1-hexadec-9-enoyl-sn-glycerol 3-phosphate + Acyl carrier protein | cytosol | 2.3.1.15 | WP_071395043.1 or WP_071395371.1 | -
AGPAT161: 1-hexadec-7-enoyl-sn-glycerol 3-phosphate O-acyltransferase (n-C16:1) | 1-hexadec-9-enoyl-sn-glycerol 3-phosphate + Cis-hexadec-9-enoyl-[acyl-carrier protein] (n-C16:1) => Acyl carrier protein + 1,2-dihexadec-9-enoyl-sn-glycerol 3-phosphate | cytosol | 2.3.1.51 | WP_071395608.1 | -
G3PAT180: Glycerol-3-phosphate acyltransferase (C18:0) | Glycerol 3-phosphate + Octadecanoyl-ACP (n-C18:0ACP) => 1-octadecanoyl-sn-glycerol 3-phosphate + Acyl carrier protein | cytosol | 2.3.1.15 | WP_071395043.1 or WP_071395371.1 | -
AGPAT180: 1-octadecanoyl-sn-glycerol 3-phosphate O-acyltransferase (n-C18:0) | 1-octadecanoyl-sn-glycerol 3-phosphate + Octadecanoyl-ACP (n-C18:0ACP) => Acyl carrier protein + 1,2-dioctadecanoyl-sn-glycerol 3-phosphate | cytosol | 2.3.1.51 | WP_071395608.1 | -
G3PAT181: Glycerol-3-phosphate acyltransferase (C18:1) | Glycerol 3-phosphate + Cis-octadec-11-enoyl-[acyl-carrier protein] (n-C18:1) => 1-octadec-11-enoyl-sn-glycerol 3-phosphate + Acyl carrier protein | cytosol | 2.3.1.15 | WP_071395043.1 or WP_071395371.1 | -
AGPAT181: 1-octadec-7-enoyl-sn-glycerol 3-phosphate O-acyltransferase (n-C18:1) | 1-octadec-11-enoyl-sn-glycerol 3-phosphate + Cis-octadec-11-enoyl-[acyl-carrier protein] (n-C18:1) => Acyl carrier protein + 1,2-dioctadec-11-enoyl-sn-glycerol 3-phosphate | cytosol | 2.3.1.51 | WP_071395608.1 | -
G3PD1: Glycerol-3-phosphate dehydrogenase (NAD) | Glycerol 3-phosphate + Nicotinamide adenine dinucleotide <=> Dihydroxyacetone phosphate + H+ + Nicotinamide adenine dinucleotide - reduced | cytosol | 1.1.1.94 | WP_071393959.1 or WP_071395600.1 | -
G3PD4: Glycerol 3 phosphate dehydrogenase  menaquinone 7 | Glycerol 3-phosphate + Menaquinone 7 => Dihydroxyacetone phosphate + Menaquinol 7 | cytosol | - | WP_071396218.1 | -
LPLIPAL2E120: Lysophospholipase L2 (2-acylglycerophosphoethanolamine, n-C12:0) | 2-Acyl-sn-glycero-3-phosphoethanolamine (n-C12:0) + H2O => Dodecanoate (n-C12:0) + Sn-Glycero-3-phosphoethanolamine + H+ | cytosol | - | - | -
2AGPGAT120: 2-acyl-glycerophospho-glycerol acyltransferase (n-C12:0) | 2-Acyl-sn-glycero-3-phosphoglycerol (n-C12:0) + ATP + Dodecanoate (n-C12:0) => AMP + Phosphatidylglycerol (didodecanoyl, n-C12:0) + Diphosphate | cytosol | - | - | -
GPDDA2: Glycerophosphodiester phosphodiesterase (Glycerophosphoethanolamine) | Sn-Glycero-3-phosphoethanolamine + H2O => Ethanolamine + Glycerol 3-phosphate + H+ | cytosol | 3.1.4.46 | WP_071395706.1 | -
LPLIPAL2E160: Lysophospholipase L2 (2-acylglycerophosphoethanolamine, n-C16:0) | 2-Acyl-sn-glycero-3-phosphoethanolamine (n-C16:0) + H2O => Sn-Glycero-3-phosphoethanolamine + H+ + Hexadecanoate (n-C16:0) | cytosol | 3.1.1.5 | WP_071393782.1 | -
LPLIPAL2E180: Lysophospholipase L2 (2-acylglycerophosphoethanolamine, n-C18:0) | 2-Acyl-sn-glycero-3-phosphoethanolamine (n-C18:0) + H2O => Sn-Glycero-3-phosphoethanolamine + H+ + Octadecanoate (n-C18:0) | cytosol | 3.1.1.5 | WP_071393782.1 | -
PAPA120pp: Phosphatidate phosphatase (periplasmic, n-C12:0) | H2O + 1,2-didodecanoyl-sn-glycerol 3-phosphate => 1,2-Diacyl-sn-glycerol (didodecanoyl, n-C12:0) + Phosphate | periplasm | - | - | -
PAPA140pp: Phosphatidate phosphatase (periplasmic, n-C14:0) | H2O + 1,2-ditetradecanoyl-sn-glycerol 3-phosphate => 1,2-Diacyl-sn-glycerol (ditetradecanoyl, n-C14:0) + Phosphate | periplasm | - | - | -
PAPA141pp: Phosphatidate phosphatase (periplasmic, n-C14:1) | H2O + 1,2-ditetradec-7-enoyl-sn-glycerol 3-phosphate => 1,2-Diacyl-sn-glycerol (ditetradec-7-enoyl, n-C14:1) + Phosphate | periplasm | - | - | -
PAPA160pp: Phosphatidate phosphatase (periplasmic, n-C16:0) | H2O + 1,2-dihexadecanoyl-sn-glycerol 3-phosphate => 1,2-Diacyl-sn-glycerol (dihexadecanoyl, n-C16:0) + Phosphate | periplasm | 3.1.3.4 | - | -
PAPA161pp: Phosphatidate phosphatase (periplasmic, n-C16:1) | H2O + 1,2-dihexadec-9-enoyl-sn-glycerol 3-phosphate => 1,2-Diacyl-sn-glycerol (dihexadec-9-enoyl, n-C16:1) + Phosphate | periplasm | - | - | -
PAPA180pp: Phosphatidate phosphatase (periplasmic, n-C18:0) | H2O + 1,2-dioctadecanoyl-sn-glycerol 3-phosphate => 1,2-Diacyl-sn-glycerol (dioctadecanoyl, n-C18:0) + Phosphate | periplasm | - | - | -
PAPA181pp: Phosphatidate phosphatase (periplasmic, n-C18:1) | H2O + 1,2-dioctadec-11-enoyl-sn-glycerol 3-phosphate => 1,2-Diacyl-sn-glycerol (dioctadec-11-enoyl, n-C18:1) + Phosphate | periplasm | - | - | -
PGPP161pp: Phosphatidylglycerol phosphate phosphatase (periplasm, n-C16:1) | H2O + Phosphatidylglycerophosphate (dihexadec-9-enoyl, n-C16:1) => Phosphatidylglycerol (dihexadec-9-enoyl, n-C16:1) + Phosphate | periplasm | 3.1.3.27 | - | -
PLIPA1G161pp: Phospholipase A1 (phosphatidylglycerol, n-C16:1) (periplasm) | H2O + Phosphatidylglycerol (dihexadec-9-enoyl, n-C16:1) => 2-Acyl-sn-glycero-3-phosphoglycerol (n-C16:1) + H+ + Hexadecenoate (n-C16:1) | periplasm | - | - | -
PLIPA2G161pp: Phospholipase A2 (phosphatidylglycerol, n-C16:1) (periplasm) | H2O + Phosphatidylglycerol (dihexadec-9-enoyl, n-C16:1) => 1-Acyl-sn-glycero-3-phosphoglycerol (n-C16:1) + H+ + Hexadecenoate (n-C16:1) | periplasm | - | - | -
LPLIPAL1G161pp: Lysophospholipase L1 (2-acylglycerophosphoglycerol, n-C16:1) (periplasm) | 1-Acyl-sn-glycero-3-phosphoglycerol (n-C16:1) + H2O => Glycerophosphoglycerol + H+ + Hexadecenoate (n-C16:1) | periplasm | - | - | -
PLIPA1E120pp: Phospholipase A1 (phosphatidylethanolamine, n-C12:0) (periplasm) | H2O + Phosphatidylethanolamine (didodecanoyl, n-C12:0) => 2-Acyl-sn-glycero-3-phosphoethanolamine (n-C12:0) + Dodecanoate (n-C12:0) + H+ | periplasm | - | - | -
PLIPA1E141pp: Phospholipase A1 (phosphatidylethanolamine, n-C14:1) (periplasm) | H2O + Phosphatidylethanolamine (ditetradec-7-enoyl, n-C14:1) => 2-Acyl-sn-glycero-3-phosphoethanolamine (n-C14:1) + H+ + Tetradecenoate (n-C14:1) | periplasm | - | - | -
PLIPA1E160pp: Phospholipase A1 (phosphatidylethanolamine, n-C16:0) (periplasm) | H2O + Phosphatidylethanolamine (dihexadecanoyl, n-C16:0) => 2-Acyl-sn-glycero-3-phosphoethanolamine (n-C16:0) + H+ + Hexadecanoate (n-C16:0) | periplasm | 3.1.1.32 | - | -
PLIPA1E180pp: Phospholipase A1 (phosphatidylethanolamine, n-C18:0) (periplasm) | H2O + Phosphatidylethanolamine (dioctadecanoyl, n-C18:0) => 2-Acyl-sn-glycero-3-phosphoethanolamine (n-C18:0) + H+ + Octadecanoate (n-C18:0) | periplasm | 3.1.1.32 | - | -
PLIPA1G120pp: Phospholipase A1 (phosphatidylglycerol, n-C12:0) (periplasm) | H2O + Phosphatidylglycerol (didodecanoyl, n-C12:0) => 2-Acyl-sn-glycero-3-phosphoglycerol (n-C12:0) + Dodecanoate (n-C12:0) + H+ | periplasm | - | - | -
PLIPA2E140pp: Phospholipase A2 (phosphatidylethanolamine, n-C14:0) (periplasm) | H2O + Phosphatidylethanolamine (ditetradecanoyl, n-C14:0) => 1-Acyl-sn-glycero-3-phosphoethanolamine (n-C14:0) + H+ + Tetradecanoate (n-C14:0) | periplasm | - | - | -
LPLIPAL1E140pp: Lysophospholipase L1 (2-acylglycerophosphoethanolamine, n-C14:0) (periplasm) | 1-Acyl-sn-glycero-3-phosphoethanolamine (n-C14:0) + H2O => Sn-Glycero-3-phosphoethanolamine + H+ + Tetradecanoate (n-C14:0) | periplasm | - | - | -
PLIPA2E181pp: Phospholipase A2 (phosphatidylethanolamine, n-C18:1) (periplasm) | H2O + Phosphatidylethanolamine (dioctadec-11-enoyl, n-C18:1) => 1-Acyl-sn-glycero-3-phosphoethanolamine (n-C18:1) + H+ + Octadecenoate (n-C18:1) | periplasm | - | - | -
LPLIPAL1E181pp: Lysophospholipase L1 (2-acylglycerophosphoethanolamine, n-C18:1) (periplasm) | 1-Acyl-sn-glycero-3-phosphoethanolamine (n-C18:1) + H2O => Sn-Glycero-3-phosphoethanolamine + H+ + Octadecenoate (n-C18:1) | periplasm | - | - | -